Ligand: Pdcd1lg2
Organism: Rattus norvegicus

Receptors in cell-cell communication lists:
1. Pdcd1: listed by ConnectomeDB2025; inferred from the human pair; PMID 12810690, 20587542
2. Rgmb: listed by ConnectomeDB2025; inferred from the human pair; PMID 24752301